A KEGG organism pathway
Organism: Allomeiothermus silvanus (Prokaryotes > Bacteria > Deinococcota > Allomeiothermus)
Projected from a reference pathway through KEGG orthologs, so not all of it need apply to this organism.

Reaction sequence 1
Step 1: Acetyl-CoA + Oxaloacetate <=> Citrate. Citrate + CoA <=> Acetyl-CoA + H2O + Oxaloacetate (R00351, EC 2.3.3.5). Catalysed by 2-methylcitrate synthase: Mesil_1621.
Step 2: Citrate <=> Isocitrate. Citrate <=> cis-Aconitate + H2O (R01325, EC 4.2.1.3). Catalysed by aconitate hydratase A / 2-methylisocitrate dehydratase: Mesil_2127. Then: Isocitrate <=> cis-Aconitate + H2O (R01900, EC 4.2.1.3). Catalysed by aconitate hydratase A / 2-methylisocitrate dehydratase: Mesil_2127. Alternatively: Citrate <=> Isocitrate (R01324, EC 4.2.1.3). Catalysed by aconitate hydratase A / 2-methylisocitrate dehydratase: Mesil_2127.
Step 3: Isocitrate => 2-Oxoglutarate. Isocitrate + NADP+ <=> Oxalosuccinate + NADPH + H+ (R01899, EC 1.1.1.42). Catalysed by isocitrate dehydrogenase: Mesil_1295, Mesil_1684. Then: Oxalosuccinate <=> 2-Oxoglutarate + CO2 (R00268, EC 1.1.1.42). Catalysed by isocitrate dehydrogenase: Mesil_1295, Mesil_1684. Alternatively: Isocitrate + NADP+ <=> 2-Oxoglutarate + CO2 + NADPH + H+ (R00267, EC 1.1.1.42). Catalysed by isocitrate dehydrogenase: Mesil_1295, Mesil_1684.
Step 4: 2-Oxoglutarate + Enzyme N6-(lipoyl)lysine => [Dihydrolipoyllysine-residue succinyltransferase] S-succinyldihydrolipoyllysine. 2-Oxoglutarate + Thiamin diphosphate <=> 3-Carboxy-1-hydroxypropyl-ThPP + CO2 (R00621, EC 1.2.4.2). Catalysed by 2-oxoglutarate dehydrogenase E1 component: Mesil_1943. Then: 3-Carboxy-1-hydroxypropyl-ThPP + Enzyme N6-(lipoyl)lysine <=> [Dihydrolipoyllysine-residue succinyltransferase] S-succinyldihydrolipoyllysine + Thiamin diphosphate (R03316, EC 1.2.4.2). Catalysed by 2-oxoglutarate dehydrogenase E1 component: Mesil_1943. Alternatively: 2-Oxoglutarate + Enzyme N6-(lipoyl)lysine <=> [Dihydrolipoyllysine-residue succinyltransferase] S-succinyldihydrolipoyllysine + CO2 (R01700, EC 1.2.4.2). Catalysed by 2-oxoglutarate dehydrogenase E1 component: Mesil_1943.
Step 5: [Dihydrolipoyllysine-residue succinyltransferase] S-succinyldihydrolipoyllysine <=> Succinyl-CoA + Enzyme N6-(dihydrolipoyl)lysine. Succinyl-CoA + Enzyme N6-(dihydrolipoyl)lysine <=> CoA + [Dihydrolipoyllysine-residue succinyltransferase] S-succinyldihydrolipoyllysine (R02570, EC 2.3.1.61). Catalysed by 2-oxoglutarate dehydrogenase E2 component (dihydrolipoamide succinyltransferase): Mesil_1944.
Step 6: Enzyme N6-(dihydrolipoyl)lysine <=> Enzyme N6-(lipoyl)lysine. Enzyme N6-(dihydrolipoyl)lysine + NAD+ <=> Enzyme N6-(lipoyl)lysine + NADH + H+ (R07618, EC 1.8.1.4). Catalysed by dihydrolipoyl dehydrogenase: Mesil_1132, Mesil_1945.
Step 7: Succinyl-CoA <=> Succinate. ATP + Succinate + CoA <=> ADP + Orthophosphate + Succinyl-CoA (R00405, EC 6.2.1.5). Catalysed by succinyl-CoA synthetase alpha subunit: Mesil_2179; succinyl-CoA synthetase beta subunit: Mesil_2178.
Step 8: Succinate <=> Fumarate. Quinone + Succinate <=> Hydroquinone + Fumarate (R02164, EC 1.3.5.1). Catalysed by succinate dehydrogenase flavoprotein subunit: Mesil_1437; succinate dehydrogenase iron-sulfur subunit: Mesil_1438; succinate dehydrogenase cytochrome b subunit: Mesil_1435; succinate dehydrogenase membrane anchor subunit: Mesil_1436.
Step 9: Fumarate <=> (S)-Malate. (S)-Malate <=> Fumarate + H2O (R01082, EC 4.2.1.2). Catalysed by fumarate hydratase, class II: Mesil_2151.
Step 10: (S)-Malate <=> Oxaloacetate. (S)-Malate + NAD+ <=> Oxaloacetate + NADH + H+ (R00342, EC 1.1.1.37). Catalysed by malate dehydrogenase: Mesil_1713.

Reaction sequence 2
Step 1: Pyruvate + Thiamin diphosphate => 2-(alpha-Hydroxyethyl)thiamine diphosphate. Pyruvate + Thiamin diphosphate <=> 2-(alpha-Hydroxyethyl)thiamine diphosphate + CO2 (R00014, EC 1.2.4.1). Catalysed by pyruvate dehydrogenase E1 component subunit alpha: Mesil_1852; pyruvate dehydrogenase E1 component subunit beta: Mesil_1851; pyruvate dehydrogenase E1 component: Mesil_3112.
Step 2: 2-(alpha-Hydroxyethyl)thiamine diphosphate + Enzyme N6-(lipoyl)lysine <=> [Dihydrolipoyllysine-residue acetyltransferase] S-acetyldihydrolipoyllysine + Thiamin diphosphate (R03270, EC 1.2.4.1). Catalysed by pyruvate dehydrogenase E1 component subunit alpha: Mesil_1852; pyruvate dehydrogenase E1 component subunit beta: Mesil_1851; pyruvate dehydrogenase E1 component: Mesil_3112.
Step 3: [Dihydrolipoyllysine-residue acetyltransferase] S-acetyldihydrolipoyllysine <=> Acetyl-CoA + Enzyme N6-(dihydrolipoyl)lysine. Acetyl-CoA + Enzyme N6-(dihydrolipoyl)lysine <=> CoA + [Dihydrolipoyllysine-residue acetyltransferase] S-acetyldihydrolipoyllysine (R02569, EC 2.3.1.12). Catalysed by pyruvate dehydrogenase E2 component (dihydrolipoyllysine-residue acetyltransferase): Mesil_3113.
Alternative to steps 1-3: Pyruvate => Acetyl-CoA. Pyruvate + CoA + NAD+ <=> Acetyl-CoA + CO2 + NADH + H+ (R00209, EC 1.2.1.104). Catalysed by pyruvate dehydrogenase E1 component subunit alpha: Mesil_1852; pyruvate dehydrogenase E1 component subunit beta: Mesil_1851; pyruvate dehydrogenase E1 component: Mesil_3112; dihydrolipoyl dehydrogenase: Mesil_1132, Mesil_1945; pyruvate dehydrogenase E2 component (dihydrolipoyllysine-residue acetyltransferase): Mesil_3113.
Step 4: Enzyme N6-(dihydrolipoyl)lysine <=> Enzyme N6-(lipoyl)lysine. Reaction R07618 (Mesil_1132, Mesil_1945), as in step 6 of reaction sequence 1.

Further reactions
Oxaloacetate => Phosphoenolpyruvate. GTP + Oxaloacetate <=> GDP + Phosphoenolpyruvate + CO2 (R00431, EC 4.1.1.32). Catalysed by phosphoenolpyruvate carboxykinase (GTP): Mesil_0621.
Oxaloacetate => Phosphoenolpyruvate. ITP + Oxaloacetate <=> IDP + Phosphoenolpyruvate + CO2 (R00726, EC 4.1.1.32). Catalysed by phosphoenolpyruvate carboxykinase (GTP): Mesil_0621.

This pathway is Citrate cycle (TCA cycle) - Allomeiothermus silvanus.
KEGG pathway msv00020
Class: Metabolism > Carbohydrate metabolism

Modules complete in this genome
Citrate cycle, first carbon oxidation, oxaloacetate => 2-oxoglutarate (M00010)
Citrate cycle, second carbon oxidation, 2-oxoglutarate => oxaloacetate (M00011)
Gluconeogenesis, oxaloacetate => fructose-6P (M00003)
Citrate cycle (TCA cycle, Krebs cycle) (M00009)
Pyruvate oxidation, pyruvate => acetyl-CoA (M00307)
